Pathway: Lysine biosynthesis - Corynebacterium silvaticum
KEGG pathway csil00300
Organism: Corynebacterium silvaticum (Prokaryotes > Bacteria > Actinomycetota > Corynebacterium)
Derived from the reference map by orthology, which does not show that the pathway is active here.
Class: Metabolism > Amino acid metabolism

## Lysine biosynthesis, succinyl-DAP pathway, aspartate => lysine (module M00016, complete in this genome)
1. L-Aspartate => 4-Phospho-L-aspartate. ATP + L-Aspartate <=> ADP + 4-Phospho-L-aspartate (R00480, EC 2.7.2.4). Catalysed by aspartate kinase: CBE74_01310.
2. 4-Phospho-L-aspartate => L-Aspartate 4-semialdehyde. L-Aspartate 4-semialdehyde + Orthophosphate + NADP+ <=> 4-Phospho-L-aspartate + NADPH + H+ (R02291, EC 1.2.1.11). Catalysed by aspartate-semialdehyde dehydrogenase: CBE74_01320.
3. L-Aspartate 4-semialdehyde => (2S,4S)-4-Hydroxy-2,3,4,5-tetrahydrodipicolinate. L-Aspartate 4-semialdehyde + Pyruvate <=> (2S,4S)-4-Hydroxy-2,3,4,5-tetrahydrodipicolinate + H2O (R10147, EC 4.3.3.7). Catalysed by 4-hydroxy-tetrahydrodipicolinate synthase: CBE74_07385, CBE74_09315, CBE74_11725.
4. (2S,4S)-4-Hydroxy-2,3,4,5-tetrahydrodipicolinate => 2,3,4,5-Tetrahydrodipicolinate. 2,3,4,5-Tetrahydrodipicolinate + NAD+ + H2O <=> (2S,4S)-4-Hydroxy-2,3,4,5-tetrahydrodipicolinate + NADH + H+ (R04198, EC 1.17.1.8). Catalysed by 4-hydroxy-tetrahydrodipicolinate reductase: CBE74_07395. Alternatively: 2,3,4,5-Tetrahydrodipicolinate + NADP+ + H2O <=> (2S,4S)-4-Hydroxy-2,3,4,5-tetrahydrodipicolinate + NADPH + H+ (R04199, EC 1.17.1.8). Catalysed by 4-hydroxy-tetrahydrodipicolinate reductase: CBE74_07395.
5. 2,3,4,5-Tetrahydrodipicolinate => N-Succinyl-2-L-amino-6-oxoheptanedioate. Succinyl-CoA + 2,3,4,5-Tetrahydrodipicolinate + H2O <=> CoA + N-Succinyl-2-L-amino-6-oxoheptanedioate (R04365, EC 2.3.1.117). Catalysed by 2,3,4,5-tetrahydropyridine-2,6-dicarboxylate N-succinyltransferase: CBE74_04775, CBE74_04785.
6. N-Succinyl-2-L-amino-6-oxoheptanedioate <=> N-Succinyl-LL-2,6-diaminoheptanedioate. N-Succinyl-LL-2,6-diaminoheptanedioate + 2-Oxoglutarate <=> N-Succinyl-2-L-amino-6-oxoheptanedioate + L-Glutamate (R04475, EC 2.6.1.17). Catalysed by acetylornithine/N-succinyldiaminopimelate aminotransferase: argD (CBE74_05730); N-succinyldiaminopimelate aminotransferase: CBE74_03750.
7. N-Succinyl-LL-2,6-diaminoheptanedioate => LL-2,6-Diaminoheptanedioate. N-Succinyl-LL-2,6-diaminoheptanedioate + H2O <=> Succinate + LL-2,6-Diaminoheptanedioate (R02734, EC 3.5.1.18). Catalysed by succinyl-diaminopimelate desuccinylase: CBE74_04790.
8. LL-2,6-Diaminoheptanedioate <=> meso-2,6-Diaminoheptanedioate (R02735, EC 5.1.1.7). Catalysed by diaminopimelate epimerase: CBE74_07275.
9. meso-2,6-Diaminoheptanedioate => L-Lysine. meso-2,6-Diaminoheptanedioate <=> L-Lysine + CO2 (R00451, EC 4.1.1.20). Catalysed by diaminopimelate decarboxylase: CBE74_05060.

## Further reactions
- meso-2,6-Diaminoheptanedioate => UDP-N-acetylmuramoyl-L-alanyl-gamma-D-glutamyl-meso-2,6-diaminopimelate. ATP + UDP-N-acetylmuramoyl-L-alanyl-D-glutamate + meso-2,6-Diaminoheptanedioate <=> ADP + Orthophosphate + UDP-N-acetylmuramoyl-L-alanyl-gamma-D-glutamyl-meso-2,6-diaminopimelate (R02788, EC 6.3.2.13). Catalysed by UDP-N-acetylmuramoyl-L-alanyl-D-glutamate--2,6-diaminopimelate ligase: CBE74_08230.
- UDP-N-acetylmuramoyl-L-alanyl-gamma-D-glutamyl-meso-2,6-diaminopimelate => UDP-N-acetylmuramoyl-L-alanyl-D-glutamyl-6-carboxy-L-lysyl-D-alanyl-D-alanine. ATP + UDP-N-acetylmuramoyl-L-alanyl-gamma-D-glutamyl-meso-2,6-diaminopimelate + D-Alanyl-D-alanine <=> ADP + Orthophosphate + UDP-N-acetylmuramoyl-L-alanyl-D-glutamyl-6-carboxy-L-lysyl-D-alanyl-D-alanine (R04617, EC 6.3.2.10). Catalysed by UDP-N-acetylmuramoyl-tripeptide--D-alanyl-D-alanine ligase: CBE74_08225.
- L-Homoserine <=> L-Aspartate 4-semialdehyde. L-Homoserine + NAD+ <=> L-Aspartate 4-semialdehyde + NADH + H+ (R01773, EC 1.1.1.3). Catalysed by homoserine dehydrogenase: CBE74_05065.
- L-Homoserine <=> L-Aspartate 4-semialdehyde. L-Homoserine + NADP+ <=> L-Aspartate 4-semialdehyde + NADPH + H+ (R01775, EC 1.1.1.3). Catalysed by homoserine dehydrogenase: CBE74_05065.

## Modules complete in this genome
- Lysine biosynthesis, succinyl-DAP pathway, aspartate => lysine (M00016)
